L-arginine biosynthesis in Phocaeicola plebeius

Class: Amino-acid biosynthesis. Proteins placed by automatic annotation (unreviewed entries).

Sub-pathway: N(2)-acetyl-L-ornithine from L-glutamate
Step 2 of 4: acetylglutamate kinase (EC 2.7.2.8). Genes: argB (DXD04_12015, A0A3E4Z4L5)
  N-acetyl-L-glutamate + ATP = N-acetyl-L-glutamyl 5-phosphate + ADP [RHEA:14629]
Step 3 of 4: N-acetyl-gamma-glutamyl-phosphate reductase (EC 1.2.1.38). Genes: argC (DXD04_01455, A0A3E4N6Q6)
  N-acetyl-L-glutamate 5-semialdehyde + phosphate + NADP(+) = N-acetyl-L-glutamyl 5-phosphate + NADPH + H(+) [RHEA:21588]

Sub-pathway: carbamoyl phosphate from bicarbonate
Step 1 of 1: carbamoyl-phosphate synthase (glutamine-hydrolyzing) (EC 6.3.5.5). Genes: carA (DXD04_06315, A0A3E4VXU9)
  hydrogencarbonate + L-glutamine + 2 ATP + H2O = carbamoyl phosphate + L-glutamate + 2 ADP + phosphate + 2 H(+) [RHEA:18633]
  L-glutamine + H2O = L-glutamate + NH4(+) [RHEA:15889]

Sub-pathway: L-arginine from L-ornithine and carbamoyl phosphate
Step 3 of 3: argininosuccinate lyase (EC 4.3.2.1). Genes: argH (DXD04_01315, A0A1Q6G7A2)
  2-(N(omega)-L-arginino)succinate = fumarate + L-arginine [RHEA:24020]

Not placed at a step:
Member: N-succinylornithine carbamoyltransferase (EC 2.1.3.11). Genes: argF' (DXD04_13220, A0A3E4W713)
  N(2)-succinyl-L-ornithine + carbamoyl phosphate = N(2)-succinyl-L-citrulline + phosphate + H(+) [RHEA:25884]
Other members. Genes: DXD04_01460 (A0A3E4WJX8), argR (DXD04_01470, A0A3E4WJY1)
